Chondroitin sulfate biosynthesis in Operophtera brumata

Class: Glycan metabolism. Proteins placed by automatic annotation (unreviewed entries).

Member: protein xylosyltransferase (EC 2.4.2.26). Genes: OBRU01_05635 (A0A0L7LLH2)
  L-seryl-[protein] + UDP-alpha-D-xylose = 3-O-(beta-D-xylosyl)-L-seryl-[protein] + UDP + H(+) [RHEA:50192]
